# Valine, leucine and isoleucine biosynthesis - Natronococcus occultus
KEGG pathway nou00290
Organism: Natronococcus occultus (Prokaryotes > Archaea > Methanobacteriota > Natronococcus)
Derived from the reference map by orthology, which does not show that the pathway is active here.
Class: Metabolism > Amino acid metabolism

[Valine/isoleucine biosynthesis, pyruvate => valine / 2-oxobutanoate => isoleucine (module M00019, complete in this genome)]
(1) Pyruvate => (S)-2-Acetolactate. (S)-2-Acetolactate + CO2 <=> 2 Pyruvate (R00226, EC 2.2.1.6). Catalysed by acetolactate synthase I/II/III large subunit: Natoc_1109, Natoc_2726, Natoc_4297; acetolactate synthase I/III small subunit: Natoc_2725.
(2) (S)-2-Acetolactate <=> 3-Hydroxy-3-methyl-2-oxobutanoic acid (R05071, EC 1.1.1.86). Catalysed by ketol-acid reductoisomerase: Natoc_2724.
(3) 3-Hydroxy-3-methyl-2-oxobutanoic acid <=> (R)-2,3-Dihydroxy-3-methylbutanoate. (R)-2,3-Dihydroxy-3-methylbutanoate + NADP+ <=> 3-Hydroxy-3-methyl-2-oxobutanoic acid + NADPH + H+ (R04440, EC 1.1.1.86). Catalysed by ketol-acid reductoisomerase: Natoc_2724.
* Alternative to steps 2-3: (S)-2-Acetolactate => (R)-2,3-Dihydroxy-3-methylbutanoate. (R)-2,3-Dihydroxy-3-methylbutanoate + NADP+ <=> (S)-2-Acetolactate + NADPH + H+ (R04439, EC 1.1.1.86). Catalysed by ketol-acid reductoisomerase: Natoc_2724.
(4) (R)-2,3-Dihydroxy-3-methylbutanoate => 3-Methyl-2-oxobutanoic acid. (R)-2,3-Dihydroxy-3-methylbutanoate <=> 3-Methyl-2-oxobutanoic acid + H2O (R04441, EC 4.2.1.9). Catalysed by dihydroxy-acid dehydratase: Natoc_3783.
(5) 3-Methyl-2-oxobutanoic acid => L-Valine. L-Valine + 2-Oxoglutarate <=> 3-Methyl-2-oxobutanoic acid + L-Glutamate (R01214, EC 2.6.1.42). Catalysed by branched-chain amino acid aminotransferase: Natoc_0688, Natoc_2628.
(6) New starting compound: 2-Oxobutanoate => (S)-2-Aceto-2-hydroxybutanoate. Pyruvate + 2-Oxobutanoate <=> (S)-2-Aceto-2-hydroxybutanoate + CO2 (R08648, EC 2.2.1.6). Catalysed by acetolactate synthase I/II/III large subunit: Natoc_1109, Natoc_2726, Natoc_4297; acetolactate synthase I/III small subunit: Natoc_2725.
(7) (S)-2-Aceto-2-hydroxybutanoate <=> (R)-3-Hydroxy-3-methyl-2-oxopentanoate (R05069, EC 1.1.1.86). Catalysed by ketol-acid reductoisomerase: Natoc_2724.
(8) (R)-3-Hydroxy-3-methyl-2-oxopentanoate <=> (R)-2,3-Dihydroxy-3-methylpentanoate. (R)-2,3-Dihydroxy-3-methylpentanoate + NADP+ <=> (R)-3-Hydroxy-3-methyl-2-oxopentanoate + NADPH + H+ (R05068, EC 1.1.1.86). Catalysed by ketol-acid reductoisomerase: Natoc_2724.
(9) (R)-2,3-Dihydroxy-3-methylpentanoate => (S)-3-Methyl-2-oxopentanoic acid. (R)-2,3-Dihydroxy-3-methylpentanoate <=> (S)-3-Methyl-2-oxopentanoic acid + H2O (R05070, EC 4.2.1.9). Catalysed by dihydroxy-acid dehydratase: Natoc_3783.
(10) (S)-3-Methyl-2-oxopentanoic acid => L-Isoleucine. L-Isoleucine + 2-Oxoglutarate <=> (S)-3-Methyl-2-oxopentanoic acid + L-Glutamate (R02199, EC 2.6.1.42). Catalysed by branched-chain amino acid aminotransferase: Natoc_0688, Natoc_2628.

[Isoleucine biosynthesis, pyruvate => 2-oxobutanoate (module M00535, complete in this genome)]
(1) Pyruvate => (R)-2-Methylmalate. Acetyl-CoA + Pyruvate + H2O <=> (R)-2-Methylmalate + CoA (R07399, EC 2.3.3.21). Catalysed by (R)-citramalate synthase: Natoc_1411.
(2) (R)-2-Methylmalate => 2-Methylmaleate. (R)-2-Methylmalate <=> 2-Methylmaleate + H2O (R03896, EC 4.2.1.35). Catalysed by 3-isopropylmalate/(R)-2-methylmalate dehydratase large subunit: Natoc_2722; 3-isopropylmalate/(R)-2-methylmalate dehydratase small subunit: Natoc_2721.
(3) 2-Methylmaleate => D-erythro-3-Methylmalate. 2-Methylmaleate + H2O <=> D-erythro-3-Methylmalate (R03898, EC 4.2.1.35). Catalysed by 3-isopropylmalate/(R)-2-methylmalate dehydratase large subunit: Natoc_2722; 3-isopropylmalate/(R)-2-methylmalate dehydratase small subunit: Natoc_2721.
(4) D-erythro-3-Methylmalate => 2-Oxobutanoate. 2-Oxobutanoate + CO2 + NADH + H+ <=> D-erythro-3-Methylmalate + NAD+ (R00994, EC 1.1.1.85). Catalysed by 3-isopropylmalate dehydrogenase: Natoc_2719.

[Leucine biosynthesis, 2-oxoisovalerate => 2-oxoisocaproate (module M00432, complete in this genome)]
(1) 3-Methyl-2-oxobutanoic acid + Acetyl-CoA => alpha-Isopropylmalate. alpha-Isopropylmalate + CoA <=> Acetyl-CoA + 3-Methyl-2-oxobutanoic acid + H2O (R01213, EC 2.3.3.13). Catalysed by 2-isopropylmalate synthase: Natoc_2727.
(2) alpha-Isopropylmalate <=> (2R,3S)-3-Isopropylmalate. alpha-Isopropylmalate <=> 2-Isopropylmaleate + H2O (R03968, EC 4.2.1.33). Catalysed by 3-isopropylmalate/(R)-2-methylmalate dehydratase large subunit: Natoc_2722; 3-isopropylmalate/(R)-2-methylmalate dehydratase small subunit: Natoc_2721. Then: (2R,3S)-3-Isopropylmalate <=> 2-Isopropylmaleate + H2O (R04001, EC 4.2.1.33). Catalysed by 3-isopropylmalate/(R)-2-methylmalate dehydratase large subunit: Natoc_2722; 3-isopropylmalate/(R)-2-methylmalate dehydratase small subunit: Natoc_2721.
(3) (2R,3S)-3-Isopropylmalate => 4-Methyl-2-oxopentanoate. (2R,3S)-3-Isopropylmalate + NAD+ <=> (2S)-2-Isopropyl-3-oxosuccinate + NADH + H+ (R04426, EC 1.1.1.85). Catalysed by 3-isopropylmalate dehydrogenase: Natoc_2719. Then: 4-Methyl-2-oxopentanoate + CO2 <=> (2S)-2-Isopropyl-3-oxosuccinate (R01652). Non-enzymatic.

[Further reactions]
* L-Threonine => 2-Oxobutanoate. L-Threonine <=> 2-Oxobutanoate + Ammonia (R00996, EC 4.3.1.19). Catalysed by threonine dehydratase: Natoc_1839, Natoc_2192, Natoc_3110, Natoc_3306, Natoc_4331.
* 3-Methyl-2-oxobutanoic acid => L-Valine. L-Valine + H2O + NAD+ <=> 3-Methyl-2-oxobutanoic acid + Ammonia + NADH + H+ (R01434, EC 1.4.1.9). Catalysed by leucine dehydrogenase: Natoc_1558.
* (S)-3-Methyl-2-oxopentanoic acid => L-Isoleucine. L-Isoleucine + NAD+ + H2O <=> (S)-3-Methyl-2-oxopentanoic acid + Ammonia + NADH + H+ (R02196, EC 1.4.1.9). Catalysed by leucine dehydrogenase: Natoc_1558.
* L-Leucine <=> 4-Methyl-2-oxopentanoate. L-Leucine + H2O + NAD+ <=> 4-Methyl-2-oxopentanoate + Ammonia + NADH + H+ (R01088, EC 1.4.1.9). Catalysed by leucine dehydrogenase: Natoc_1558.
* L-Leucine <=> 4-Methyl-2-oxopentanoate. L-Leucine + 2-Oxoglutarate <=> 4-Methyl-2-oxopentanoate + L-Glutamate (R01090, EC 2.6.1.42). Catalysed by branched-chain amino acid aminotransferase: Natoc_0688, Natoc_2628.

[Modules complete in this genome]
* Valine/isoleucine biosynthesis, pyruvate => valine / 2-oxobutanoate => isoleucine (M00019)
* Isoleucine biosynthesis, pyruvate => 2-oxobutanoate (M00535)
* Isoleucine biosynthesis, threonine => 2-oxobutanoate => isoleucine (M00570)
* Leucine biosynthesis, 2-oxoisovalerate => 2-oxoisocaproate (M00432)
